Organism: Kluyveromyces dobzhanskii CBS 2104. Proteins placed by automatic annotation (unreviewed entries).

Member: trimethyllysine dioxygenase (EC 1.14.11.8). Genes: KLDO_g325 (A0A0A8KZ35)
  N(6),N(6),N(6)-trimethyl-L-lysine + 2-oxoglutarate + O2 = (3S)-3-hydroxy-N(6),N(6),N(6)-trimethyl-L-lysine + succinate + CO2 [RHEA:14181]

Pathway: carnitine biosynthesis (amine and polyamine biosynthesis) in Kluyveromyces dobzhanskii CBS 2104.
